MapMan bin: Amino acid metabolism > biosynthesis > glutamate family > histidine > ATP phosphoribosyl transferase
Species: Oryza sativa ssp. indica
Database: MapMan bin assignment (PLAZA 5.0)
Identifier: 4.1.1.2.2
Parent bin: Amino acid metabolism > biosynthesis > glutamate family > histidine

Genes assigned to this bin (1):
- OsR498G0305183700.01
